L-threonine biosynthesis in Stackebrandtia albiflava

Class: Amino-acid biosynthesis. Proteins placed by automatic annotation (unreviewed entries).

Sub-pathway: L-threonine from L-aspartate
Step 1 of 5: aspartate kinase (EC 2.7.2.4). Genes: LX16_2782 (A0A562V2B9)
  L-aspartate + ATP = 4-phospho-L-aspartate + ADP [RHEA:23776]
Step 2 of 5: aspartate-semialdehyde dehydrogenase (EC 1.2.1.11). Genes: asd (LX16_2783, A0A562V2J8)
  L-aspartate 4-semialdehyde + phosphate + NADP(+) = 4-phospho-L-aspartate + NADPH + H(+) [RHEA:24284]
Step 3 of 5: homoserine dehydrogenase (EC 1.1.1.3). Genes: LX16_3478 (A0A562V4A0)
  L-homoserine + NAD(+) = L-aspartate 4-semialdehyde + NADH + H(+) [RHEA:15757]
  L-homoserine + NADP(+) = L-aspartate 4-semialdehyde + NADPH + H(+) [RHEA:15761]
Step 4 of 5: homoserine kinase (EC 2.7.1.39). Genes: thrB (LX16_3210, A0A562V3P8)
  L-homoserine + ATP = O-phospho-L-homoserine + ADP + H(+) [RHEA:13985]
Step 5 of 5: threonine synthase (EC 4.2.3.1). Genes: LX16_3479 (A0A562V4E5)
  O-phospho-L-homoserine + H2O = L-threonine + phosphate [RHEA:10840]
